Isopentenyl diphosphate biosynthesis via mevalonate pathway in Thermoproteus uzoniensis 768-20

Class: Isoprenoid biosynthesis. Proteins placed by automatic annotation (unreviewed entries).

Sub-pathway: isopentenyl diphosphate from (R)-mevalonate
Step 1 of 3: mevalonate kinase (EC 2.7.1.36). Genes: mvk (TUZN_1685, F2L332)
  (R)-mevalonate + ATP = (R)-5-phosphomevalonate + ADP + H(+) [RHEA:17065]
